# Protein biosynthesis > translation initiation > eIF2A-eIF5B initiator tRNA carrier complex

Organism: Zoysia japonica ssp. nagirizaki
Source: MapMan bin assignment (PLAZA 5.0)

Protein biosynthesis > translation initiation > eIF2A-eIF5B initiator tRNA carrier complex > Met-tRNA positioning component eIF5B (2):
- Zjn_sc00012.1.g00260.1.sm.mkhc
- Zjn_sc00113.1.g00010.1.sm.mkhc

Identifier: 17.4.3
Parent bin: Protein biosynthesis > translation initiation
Child terms with annotated genes: Protein biosynthesis > translation initiation > eIF2A-eIF5B initiator tRNA carrier complex > Met-tRNA positioning component eIF5B (2)
